A KEGG organism pathway
Organism: Drosophila persimilis (Eukaryotes > Animals > Insects > Diptera)
The steps and any description are KEGG's general ones. This genome's genes are matched to them by orthology.

## Reaction sequence 1
(1) Acyl-CoA + Acetyl-CoA => 3-Oxoacyl-CoA. Acyl-CoA + Acetyl-CoA <=> CoA + 3-Oxoacyl-CoA (R00391, EC 2.3.1.16). Catalysed by acetyl-CoA acyltransferase 2: yip2 (6589709); acetyl-CoA acyltransferase: Mtpbeta (6590371).
(2) 3-Oxoacyl-CoA <=> (3S)-3-Hydroxyacyl-CoA. (3S)-3-Hydroxyacyl-CoA + NAD+ <=> 3-Oxoacyl-CoA + NADH + H+ (R01778, EC 1.1.1.211). Catalysed by enoyl-CoA hydratase / long-chain 3-hydroxyacyl-CoA dehydrogenase: Mtpalpha (6589537).
(3) (3S)-3-Hydroxyacyl-CoA <=> trans-2,3-Dehydroacyl-CoA. (3S)-3-Hydroxyacyl-CoA <=> trans-2,3-Dehydroacyl-CoA + H2O (R02685, EC 4.2.1.17). Catalysed by enoyl-CoA hydratase: Echs1 (6592438); enoyl-CoA hydratase / long-chain 3-hydroxyacyl-CoA dehydrogenase: Mtpalpha.
(4) trans-2,3-Dehydroacyl-CoA => Acyl-CoA. Acyl-CoA + NADP+ <=> trans-2,3-Dehydroacyl-CoA + NADPH + H+ (R07162, EC 1.3.1.38). Catalysed by mitochondrial enoyl-[acyl-carrier protein] reductase / trans-2-enoyl-CoA reductase: 6592773.
(5) From the substrate of step 1: Butanoyl-CoA + Acetyl-CoA => 3-Oxohexanoyl-CoA. Acetyl-CoA + Butanoyl-CoA <=> CoA + 3-Oxohexanoyl-CoA (R01177, EC 2.3.1.16). Catalysed by acetyl-CoA acyltransferase 2: yip2; acetyl-CoA acyltransferase: Mtpbeta.
(6) 3-Oxohexanoyl-CoA <=> (S)-Hydroxyhexanoyl-CoA. (S)-Hydroxyhexanoyl-CoA + NAD+ <=> 3-Oxohexanoyl-CoA + NADH + H+ (R04748, EC 1.1.1.211). Catalysed by enoyl-CoA hydratase / long-chain 3-hydroxyacyl-CoA dehydrogenase: Mtpalpha.
(7) (S)-Hydroxyhexanoyl-CoA <=> trans-Hex-2-enoyl-CoA. (S)-Hydroxyhexanoyl-CoA <=> trans-Hex-2-enoyl-CoA + H2O (R04749, EC 4.2.1.17). Catalysed by enoyl-CoA hydratase: Echs1; enoyl-CoA hydratase / long-chain 3-hydroxyacyl-CoA dehydrogenase: Mtpalpha.
(8) trans-Hex-2-enoyl-CoA => Hexanoyl-CoA. trans-Hex-2-enoyl-CoA + NADPH + H+ <=> Hexanoyl-CoA + NADP+ (R06985, EC 1.3.1.38). Catalysed by mitochondrial enoyl-[acyl-carrier protein] reductase / trans-2-enoyl-CoA reductase: 6592773.
(9) Hexanoyl-CoA + Acetyl-CoA => 3-Oxooctanoyl-CoA. Hexanoyl-CoA + Acetyl-CoA <=> CoA + 3-Oxooctanoyl-CoA (R04747, EC 2.3.1.16). Catalysed by acetyl-CoA acyltransferase 2: yip2; acetyl-CoA acyltransferase: Mtpbeta.
(10) 3-Oxooctanoyl-CoA <=> (S)-3-Hydroxyoctanoyl-CoA. (S)-3-Hydroxyoctanoyl-CoA + NAD+ <=> 3-Oxooctanoyl-CoA + NADH + H+ (R04745, EC 1.1.1.211). Catalysed by enoyl-CoA hydratase / long-chain 3-hydroxyacyl-CoA dehydrogenase: Mtpalpha.
(11) (S)-3-Hydroxyoctanoyl-CoA <=> trans-Oct-2-enoyl-CoA. (S)-3-Hydroxyoctanoyl-CoA <=> trans-Oct-2-enoyl-CoA + H2O (R04746, EC 4.2.1.17). Catalysed by enoyl-CoA hydratase: Echs1; enoyl-CoA hydratase / long-chain 3-hydroxyacyl-CoA dehydrogenase: Mtpalpha.
(12) trans-Oct-2-enoyl-CoA => Octanoyl-CoA. Octanoyl-CoA + NADP+ <=> trans-Oct-2-enoyl-CoA + NADPH + H+ (R03776, EC 1.3.1.38). Catalysed by mitochondrial enoyl-[acyl-carrier protein] reductase / trans-2-enoyl-CoA reductase: 6592773.
(13) Octanoyl-CoA + Acetyl-CoA => 3-Oxodecanoyl-CoA. Octanoyl-CoA + Acetyl-CoA <=> CoA + 3-Oxodecanoyl-CoA (R03778, EC 2.3.1.16). Catalysed by acetyl-CoA acyltransferase 2: yip2; acetyl-CoA acyltransferase: Mtpbeta.
(14) 3-Oxodecanoyl-CoA <=> (S)-Hydroxydecanoyl-CoA. (S)-Hydroxydecanoyl-CoA + NAD+ <=> 3-Oxodecanoyl-CoA + NADH + H+ (R04743, EC 1.1.1.211). Catalysed by enoyl-CoA hydratase / long-chain 3-hydroxyacyl-CoA dehydrogenase: Mtpalpha.
(15) (S)-Hydroxydecanoyl-CoA <=> trans-Dec-2-enoyl-CoA. (S)-Hydroxydecanoyl-CoA <=> trans-Dec-2-enoyl-CoA + H2O (R04744, EC 4.2.1.17). Catalysed by enoyl-CoA hydratase: Echs1; enoyl-CoA hydratase / long-chain 3-hydroxyacyl-CoA dehydrogenase: Mtpalpha.
(16) trans-Dec-2-enoyl-CoA => Decanoyl-CoA. Decanoyl-CoA + NADP+ <=> trans-Dec-2-enoyl-CoA + NADPH + H+ (R04753, EC 1.3.1.38). Catalysed by mitochondrial enoyl-[acyl-carrier protein] reductase / trans-2-enoyl-CoA reductase: 6592773.
(17) Decanoyl-CoA + Acetyl-CoA => 3-Oxododecanoyl-CoA. Decanoyl-CoA + Acetyl-CoA <=> CoA + 3-Oxododecanoyl-CoA (R04742, EC 2.3.1.16). Catalysed by acetyl-CoA acyltransferase 2: yip2; acetyl-CoA acyltransferase: Mtpbeta.
(18) 3-Oxododecanoyl-CoA <=> (S)-3-Hydroxydodecanoyl-CoA. (S)-3-Hydroxydodecanoyl-CoA + NAD+ <=> 3-Oxododecanoyl-CoA + NADH + H+ (R04741, EC 1.1.1.211). Catalysed by enoyl-CoA hydratase / long-chain 3-hydroxyacyl-CoA dehydrogenase: Mtpalpha.
(19) (S)-3-Hydroxydodecanoyl-CoA <=> 2-trans-Dodecenoyl-CoA. (S)-3-Hydroxydodecanoyl-CoA <=> 2-trans-Dodecenoyl-CoA + H2O (R04170, EC 4.2.1.17). Catalysed by enoyl-CoA hydratase: Echs1; enoyl-CoA hydratase / long-chain 3-hydroxyacyl-CoA dehydrogenase: Mtpalpha.
(20) 2-trans-Dodecenoyl-CoA => Lauroyl-CoA. Lauroyl-CoA + NADP+ <=> 2-trans-Dodecenoyl-CoA + NADPH + H+ (R03856, EC 1.3.1.38). Catalysed by mitochondrial enoyl-[acyl-carrier protein] reductase / trans-2-enoyl-CoA reductase: 6592773.
(21) Lauroyl-CoA + Acetyl-CoA => 3-Oxotetradecanoyl-CoA. Lauroyl-CoA + Acetyl-CoA <=> CoA + 3-Oxotetradecanoyl-CoA (R03858, EC 2.3.1.16). Catalysed by acetyl-CoA acyltransferase 2: yip2; acetyl-CoA acyltransferase: Mtpbeta.
(22) 3-Oxotetradecanoyl-CoA <=> (S)-3-Hydroxytetradecanoyl-CoA. (S)-3-Hydroxytetradecanoyl-CoA + NAD+ <=> 3-Oxotetradecanoyl-CoA + NADH (R04739, EC 1.1.1.211). Catalysed by enoyl-CoA hydratase / long-chain 3-hydroxyacyl-CoA dehydrogenase: Mtpalpha.
(23) (S)-3-Hydroxytetradecanoyl-CoA <=> trans-Tetradec-2-enoyl-CoA. (S)-3-Hydroxytetradecanoyl-CoA <=> trans-Tetradec-2-enoyl-CoA + H2O (R04740, EC 4.2.1.17). Catalysed by enoyl-CoA hydratase: Echs1; enoyl-CoA hydratase / long-chain 3-hydroxyacyl-CoA dehydrogenase: Mtpalpha.
(24) trans-Tetradec-2-enoyl-CoA => Tetradecanoyl-CoA. Tetradecanoyl-CoA + NADP+ <=> trans-Tetradec-2-enoyl-CoA + NADPH + H+ (R03989, EC 1.3.1.38). Catalysed by mitochondrial enoyl-[acyl-carrier protein] reductase / trans-2-enoyl-CoA reductase: 6592773.
(25) Tetradecanoyl-CoA + Acetyl-CoA => 3-Oxopalmitoyl-CoA. Tetradecanoyl-CoA + Acetyl-CoA <=> CoA + 3-Oxopalmitoyl-CoA (R03991, EC 2.3.1.16). Catalysed by acetyl-CoA acyltransferase 2: yip2; acetyl-CoA acyltransferase: Mtpbeta.
(26) 3-Oxopalmitoyl-CoA <=> (S)-3-Hydroxyhexadecanoyl-CoA. (S)-3-Hydroxyhexadecanoyl-CoA + NAD+ <=> 3-Oxopalmitoyl-CoA + NADH + H+ (R04737, EC 1.1.1.211). Catalysed by enoyl-CoA hydratase / long-chain 3-hydroxyacyl-CoA dehydrogenase: Mtpalpha.
(27) (S)-3-Hydroxyhexadecanoyl-CoA <=> trans-Hexadec-2-enoyl-CoA. (S)-3-Hydroxyhexadecanoyl-CoA <=> trans-Hexadec-2-enoyl-CoA + H2O (R04738, EC 4.2.1.17). Catalysed by enoyl-CoA hydratase: Echs1; enoyl-CoA hydratase / long-chain 3-hydroxyacyl-CoA dehydrogenase: Mtpalpha.
(28) trans-Hexadec-2-enoyl-CoA => Palmitoyl-CoA. Palmitoyl-CoA + NADP+ <=> trans-Hexadec-2-enoyl-CoA + NADPH + H+ (R01278, EC 1.3.1.38). Catalysed by mitochondrial enoyl-[acyl-carrier protein] reductase / trans-2-enoyl-CoA reductase: 6592773.

## Further reactions
Palmitoyl-CoA => Hexadecanoic acid. Palmitoyl-CoA + H2O <=> CoA + Hexadecanoic acid (R01274, EC 3.1.2.22). Catalysed by palmitoyl-protein thioesterase: Ppt1 (6597262), Ppt2 (6589007).
Malonyl-CoA + Very-long-chain acyl-CoA => Very-long-chain 3-oxoacyl-CoA. Very-long-chain acyl-CoA + Malonyl-CoA <=> Very-long-chain 3-oxoacyl-CoA + CO2 + CoA (R10825, EC 2.3.1.199). Catalysed by elongation of very long chain fatty acids protein 6: Baldspot (6601929); elongation of very long chain fatty acids protein 4: 6596053, 6591184, 6590971, 6588118; elongation of very long chain fatty acids protein 7: Elovl7 (6588280), 6588232, 6594866, bond (6594869), sit (6594870).
Very-long-chain 3-oxoacyl-CoA => Very-long-chain (3R)-3-hydroxyacyl-CoA. Very-long-chain (3R)-3-hydroxyacyl-CoA + NADP+ <=> Very-long-chain 3-oxoacyl-CoA + NADPH + H+ (R10826, EC 1.1.1.330). Catalysed by 17beta-estradiol 17-dehydrogenase / very-long-chain 3-oxoacyl-CoA reductase: spidey (6600780), 6589751, 6589776.
Very-long-chain (3R)-3-hydroxyacyl-CoA => Very-long-chain trans-2,3-dehydroacyl-CoA. Very-long-chain (3R)-3-hydroxyacyl-CoA <=> Very-long-chain trans-2,3-dehydroacyl-CoA + H2O (R10827, EC 4.2.1.134). Catalysed by very-long-chain (3R)-3-hydroxyacyl-CoA dehydratase: Hacd2 (6593824), Hacd1 (6595437).
Very-long-chain trans-2,3-dehydroacyl-CoA => Long-chain acyl-CoA. Very-long-chain acyl-CoA + NADP+ <=> Very-long-chain trans-2,3-dehydroacyl-CoA + NADPH + H+ (R10828, EC 1.3.1.93). Catalysed by very-long-chain enoyl-CoA reductase: Sc2 (6601109).

The pathway described above: Fatty acid elongation - Drosophila persimilis
KEGG pathway dpe00062
Class: Metabolism > Lipid metabolism

## Modules complete in this genome
Fatty acid elongation in endoplasmic reticulum (M00415)
Fatty acid elongation in mitochondria (M00085)
